Pathway: Selenocompound metabolism - Candidatus Pelagibacter ubique
KEGG pathway pub00450
Organism: Candidatus Pelagibacter ubique (Prokaryotes > Bacteria > Alphaproteobacteria > Pelagibacter)
Derived from the reference map by orthology, which does not show that the pathway is active here.
Only part of this genome's gene assignments is listed here.
Class: Metabolism > Metabolism of other amino acids

Reactions:
L-Selenocysteine => L-Alanine + Hydrogen selenide. L-Selenocysteine + Reduced acceptor <=> Hydrogen selenide + L-Alanine + Acceptor (R03599, EC 4.4.1.16). Catalysed by cysteine desulfurase / selenocysteine lyase: csdB (SAR11_0742).
L-Selenocystathionine => Selenohomocysteine. L-Selenocystathionine + H2O <=> Selenohomocysteine + Ammonia + Pyruvate (R04941, EC 4.4.1.13). Catalysed by cysteine-S-conjugate beta-lyase: metC (SAR11_0829).
L-Selenomethionine => Selenomethionyl-tRNA(Met). ATP + L-Selenomethionine + tRNA(Met) <=> AMP + Diphosphate + Selenomethionyl-tRNA(Met) (R04773, EC 6.1.1.10). Catalysed by methionyl-tRNA synthetase: metS (SAR11_1001).
Selenite => Hydrogen selenide. Hydrogen selenide + 3 NADP+ + 3 H2O <=> Selenite + 3 NADPH + 5 H+ (R03596, EC 1.8.1.9). Catalysed by thioredoxin reductase (NADPH): trxB (SAR11_0077), trxB2 (SAR11_0627).
Methylselenic acid => Methaneselenol. 2 NADPH + 2 H+ + Methylselenic acid <=> 2 NADP+ + 2 H2O + Methaneselenol (R09372, EC 1.8.1.9). Catalysed by thioredoxin reductase (NADPH): trxB, trxB2.
